Target: ZNF44
Organism: Homo sapiens
Evidence: text mining, prediction, high-throughput screens or automatic expansion of pathway diagrams; not curated as such by hand
Identifier: P15621
Protein name: Zinc finger protein 44

Text-mined or predicted regulation:
1. Transcription factors without a cited paper, each regulates transcription of ZNF44: CEBPA, CTCF, E2F1, E2F4, ESR1, ETS1, FOS, GATA3, HNF4A, SOX2, SPI1, TFAP2C, VDR [PAZAR, DoRothEA confidence D]; CEBPZ, ZNF274 [ReMap, DoRothEA confidence D]